EIF5A hypusination in Scopus umbretta

Class: Protein modification. Proteins placed by automatic annotation (unreviewed entries).

Member: deoxyhypusine monooxygenase (EC 1.14.99.29). Genes: Dohh (SCOUMB_R03415, A0A7L4HM89)
  [eIF5A protein]-deoxyhypusine + AH2 + O2 = [eIF5A protein]-hypusine + A + H2O [RHEA:14101]
